L-asparagine biosynthesis in Gorilla gorilla gorilla

Class: Amino-acid biosynthesis. Proteins placed by automatic annotation (unreviewed entries).

Sub-pathway: L-asparagine from L-aspartate (L-Gln route)
Step 1 of 1: asparagine synthase (glutamine-hydrolyzing) (EC 6.3.5.4). Genes: ASNS (G3QSB6)
  L-aspartate + L-glutamine + ATP + H2O = L-asparagine + L-glutamate + AMP + diphosphate + H(+) [RHEA:12228]
